A KEGG organism pathway
Organism: Pseudodesulfovibrio mercurii (Prokaryotes > Bacteria > Thermodesulfobacteriota > Pseudodesulfovibrio)
Projected from a reference pathway through KEGG orthologs, so not all of it need apply to this organism.
Only part of this genome's gene assignments is listed here.

Reaction sequence 1
Step 1: Acetyl-CoA <=> Acetyl phosphate. Acetyl-CoA + Orthophosphate <=> CoA + Acetyl phosphate (R00230, EC 2.3.1.8). Catalysed by phosphate acetyltransferase: DND132_0996, DND132_2867.
Step 2: Acetyl phosphate <=> Acetate. ATP + Acetate <=> ADP + Acetyl phosphate (R00315, EC 2.7.2.1). Catalysed by acetate kinase: DND132_0997.

Further reactions
- L-Glutamate => 2-Oxoglutarate. L-Glutamate + NAD+ + H2O <=> 2-Oxoglutarate + Ammonia + NADH + H+ (R00243, EC 1.4.1.2). Catalysed by glutamate dehydrogenase: DND132_0891.
- L-Alanine <=> Pyruvate. L-Alanine + NAD+ + H2O <=> Pyruvate + Ammonia + NADH + H+ (R00396, EC 1.4.1.1). Catalysed by alanine dehydrogenase: DND132_1817.

The pathway described above: Taurine and hypotaurine metabolism - Pseudodesulfovibrio mercurii
KEGG pathway ddn00430
Class: Metabolism > Metabolism of other amino acids

Modules complete in this genome
- Phosphate acetyltransferase-acetate kinase pathway, acetyl-CoA => acetate (M00579)
